Nutrient uptake > metal homeostasis > iron > chelation-based strategy uptake > phytosiderophore biosynthesis > nicotianamine amino transferase
Lolium perenne, MapMan bin assignment (PLAZA 5.0)

Identifier: 25.4.2.2.1.2
Parent bin: Nutrient uptake > metal homeostasis > iron > chelation-based strategy uptake > phytosiderophore biosynthesis

Genes assigned to this bin (2):
- V3.Lp_chr2_0G15308
- V3.Lp_chr7_0.1G1364
